Rfk
Organism: Mus musculus (translated from human by orthology)
Evidence: text mining, prediction, high-throughput screens or automatic expansion of pathway diagrams; not curated as such by hand
Identifier: Q8CFV9
Protein name: Riboflavin kinase

Text-mined or predicted regulation:
1. Transcription factors without a cited paper, each regulates transcription of Rfk: Cebpa, Ctcf, E2f4, Ets1, Foxa1, Foxp1, Gata2, Hnf4a, Stat1, Tfap2c [PAZAR, DoRothEA confidence D]; Deaf1, Hinfp [ReMap, DoRothEA confidence D]